Cysteine and methionine metabolism - Metamycoplasma cloacale
KEGG pathway mclo00270
Organism: Metamycoplasma cloacale (Prokaryotes > Bacteria > Mycoplasmatota > Metamycoplasma)
Derived from the reference map by orthology, which does not show that the pathway is active here.
Class: Metabolism > Amino acid metabolism

[Methionine degradation (module M00035, partly present)]
1. L-Methionine => S-Adenosyl-L-methionine. Orthophosphate + Diphosphate + S-Adenosyl-L-methionine <=> ATP + L-Methionine + H2O (R00177, EC 2.5.1.6). Catalysed by S-adenosylmethionine synthetase: DK849_02720.
2. S-Adenosyl-L-methionine => S-Adenosyl-L-homocysteine. S-Adenosyl-L-methionine + DNA cytosine <=> S-Adenosyl-L-homocysteine + 5-Methylcytosine in DNA (R04858, EC 2.1.1.37). Catalysed by DNA (cytosine-5)-methyltransferase 1: DK849_00595, DK849_01465.
3. S-Adenosyl-L-homocysteine => L-Homocysteine. Reaction R00192. No gene is listed for this step.
4. L-Serine + L-Homocysteine => L-Cystathionine. Reaction R01290. No gene is listed for this step.

[Further reactions]
  5'-Methylthioadenosine => 5-Methylthio-D-ribose. 5'-Methylthioadenosine + H2O <=> Adenine + 5-Methylthio-D-ribose (R01401, EC 3.2.2.9). Catalysed by adenosylhomocysteine nucleosidase: DK849_00760.
  S-Adenosyl-L-homocysteine => S-Ribosyl-L-homocysteine. S-Adenosyl-L-homocysteine + H2O <=> S-Ribosyl-L-homocysteine + Adenine (R00194, EC 3.2.2.9). Catalysed by adenosylhomocysteine nucleosidase: DK849_00760.
  Mercaptopyruvate => 3-Mercaptolactate. 3-Mercaptolactate + NAD+ <=> Mercaptopyruvate + NADH + H+ (R03104, EC 1.1.1.27). Catalysed by L-lactate dehydrogenase: DK849_02665.
  L-Methionine S-oxide => L-Methionine. L-Methionine + Thioredoxin disulfide + H2O <=> L-Methionine S-oxide + Thioredoxin (R02025, EC 1.8.4.14). Catalysed by L-methionine (R)-S-oxide reductase: DK849_00380.
